Organism: Flammeovirga pectinis. Proteins placed by automatic annotation (unreviewed entries).

Sub-pathway: glycine from L-threonine
Step 1 of 2: L-threonine 3-dehydrogenase (EC 1.1.1.103). Genes: tdh (EI427_22575, A0A3Q9FUQ3)
  L-threonine + NAD(+) = (2S)-2-amino-3-oxobutanoate + NADH + H(+) [RHEA:13161]
Step 2 of 2: glycine C-acetyltransferase (EC 2.3.1.29). Genes: kbl (EI427_22580, A0A3S9PA07)
  glycine + acetyl-CoA = (2S)-2-amino-3-oxobutanoate + CoA [RHEA:20736]

Pathway: L-threonine degradation via oxydo-reductase pathway (amino-acid degradation) in Flammeovirga pectinis.
